# Chloroalkane and chloroalkene degradation - Paracidovorax avenae
KEGG pathway aaa00625
Organism: Paracidovorax avenae (Prokaryotes > Bacteria > Betaproteobacteria > Paracidovorax)
Derived from the reference map by orthology, which does not show that the pathway is active here.
Class: Metabolism > Xenobiotics biodegradation and metabolism

[Reactions]
  1,2-Dichloroethane => 2-Chloroethanol. 1,2-Dichloroethane + H2O <=> 2-Chloroethanol + Hydrochloric acid (R05284, EC 3.8.1.5). Catalysed by haloalkane dehalogenase: Acav_2201.
  Chloroacetaldehyde => Chloroacetic acid. Chloroacetaldehyde + NAD+ + H2O <=> Chloroacetic acid + NADH + H+ (R05286, EC 1.2.1.3). Catalysed by aldehyde dehydrogenase (NAD+): Acav_1053, Acav_2451, Acav_2537.
  Chloroacetic acid => Glycolate. Chloroacetic acid + H2O <=> Glycolate + Hydrochloric acid (R05287, EC 3.8.1.2). Catalysed by 2-haloacid dehalogenase: Acav_2959.
  trans-1,3-Dichloropropene => trans-3-Chloro-2-propene-1-ol. trans-1,3-Dichloropropene + H2O <=> trans-3-Chloro-2-propene-1-ol + Hydrochloric acid (R05367, EC 3.8.1.5). Catalysed by haloalkane dehalogenase: Acav_2201.
  trans-3-Chloro-2-propene-1-ol => trans-3-Chloroallyl aldehyde. trans-3-Chloro-2-propene-1-ol + NAD+ <=> trans-3-Chloroallyl aldehyde + NADH + H+ (R05233, EC 1.1.1.1). Catalysed by S-(hydroxymethyl)glutathione dehydrogenase / alcohol dehydrogenase: Acav_2947; alcohol dehydrogenase, propanol-preferring: Acav_2019.
  trans-3-Chloroallyl aldehyde => trans-3-Chloroacrylic acid. trans-3-Chloroallyl aldehyde + H2O <=> trans-3-Chloroacrylic acid + 2 H+ (R05237, EC 1.2.1.3). Catalysed by aldehyde dehydrogenase (NAD+): Acav_1053, Acav_2451, Acav_2537.
  cis-1,3-Dichloropropene => cis-3-Chloro-2-propene-1-ol. cis-1,3-Dichloropropene + H2O <=> cis-3-Chloro-2-propene-1-ol + Hydrochloric acid (R05368, EC 3.8.1.5). Catalysed by haloalkane dehalogenase: Acav_2201.
  cis-3-Chloro-2-propene-1-ol => cis-3-Chloroallyl aldehyde. cis-3-Chloro-2-propene-1-ol + NAD+ <=> cis-3-Chloroallyl aldehyde + NADH + H+ (R05234, EC 1.1.1.1). Catalysed by S-(hydroxymethyl)glutathione dehydrogenase / alcohol dehydrogenase: Acav_2947; alcohol dehydrogenase, propanol-preferring: Acav_2019.
  cis-3-Chloroallyl aldehyde => cis-3-Chloroacrylic acid. cis-3-Chloroallyl aldehyde + H2O <=> cis-3-Chloroacrylic acid + 2 H+ (R05238, EC 1.2.1.3). Catalysed by aldehyde dehydrogenase (NAD+): Acav_1053, Acav_2451, Acav_2537.
